Organism: Calyptomena viridis. Proteins placed by automatic annotation (unreviewed entries).

Member: NADP-retinol dehydrogenase (EC 1.1.1.300). Genes: Rdh10 (CALVIR_R04092, A0A851CHY8)
  all-trans-retinol + NADP(+) = all-trans-retinal + NADPH + H(+) [RHEA:25033]

Pathway: retinol metabolism (cofactor metabolism) in Calyptomena viridis.
